RNA processing > mRNA silencing > miRNA pathway > HYL1-interacting scaffold factor (CARP9)
Lupinus albus, MapMan bin assignment (PLAZA 5.0)

Identifier: 16.9.2.4
Parent bin: RNA processing > mRNA silencing > miRNA pathway

Genes assigned to this bin (3):
- Lalb_Chr14g0372871
- Lalb_Chr04g0263091
- Lalb_Chr15g0087461
